L-alanine degradation via dehydrogenase pathway in Streptosporangium subroseum

Class: Amino-acid degradation. Proteins placed by automatic annotation (unreviewed entries).

Sub-pathway: NH(3) and pyruvate from L-alanine
Step 1 of 1: alanine dehydrogenase (EC 1.4.1.1). Genes: SAMN05216276_1001138 (A0A239A654), SAMN05216276_103838 (A0A239M7W3)
  L-alanine + NAD(+) + H2O = pyruvate + NH4(+) + NADH + H(+) [RHEA:18405]
